# Solute transport > primary active transport > V-type ATPase complex > peripheral V1 subcomplex > subunit B

Organism: Ostreococcus lucimarinus
Source: MapMan bin assignment (Mercator4 X4, Ensembl Plants 39)

Genes assigned to this bin (1):
- OSTLU_88387 (F-ATPase family transporter: protons (vacuolar))

Identifier: 24.1.1.2.2
Parent bin: Solute transport > primary active transport > V-type ATPase complex > peripheral V1 subcomplex
